ROS detoxification in Haemonchus contortus
Subsystem of Haecon_GEMv03 (haecon-GEM), a genome-scale metabolic model of Haemonchus contortus. It holds 8 reactions and 4 genes.

reaction | equation | compartment | EC | gene rule | PMID
superoxide:superoxide oxidoreductase | 2 H+ + 2 O2- -> H2O2 + O2 | cytosol | 1.15.1.1 | V3C99_012721 | 17603022, 6240978, 7876265
hydrogen-peroxide:hydrogen-peroxide oxidoreductase | 2 H2O2 -> 2 H2O + O2 | cytosol | 1.11.1.6 | V3C99_013368 or V3C99_013370 or V3C99_013371 | 12054464, 1657986
hydrogen-peroxide:hydrogen-peroxide oxidoreductase | 2 H2O2 -> 2 H2O + O2 | mitochondria | 1.11.1.6 | V3C99_013368 or V3C99_013370 or V3C99_013371 | 12054464, 1657986
bilirubin-glucuronoside:bilirubin-glucuronoside D-glucuronosyltransferase | bilirubin + bilirubin-bisglucuronoside -> 2 bilirubin-monoglucuronoside | endoplasmic reticulum | 2.4.1.95 | - | -
MAR06608 | hydroxide <-> hydroxyl radical | cytosol | - | - | -
superoxide:superoxide oxidoreductase | 2 H+ + 2 O2- -> H2O2 + O2 | nucleus | 1.15.1.1 | V3C99_012721 | -
superoxide:superoxide oxidoreductase | 2 H+ + 2 O2- -> H2O2 + O2 | peroxisome | 1.15.1.1 | V3C99_012721 | -
Catalase | 2 H2O2 -> 2 H2O + O2 | endoplasmic reticulum | - | - | -